Cell Envelope Biosynthesis in Prosthecobacter debontii ATCC 700200
Subsystem of EMBL GEMs Prosthecobacter debontii ATCC 700200, a genome-scale metabolic model of Prosthecobacter debontii ATCC 700200. It holds 107 reactions and 37 genes.
The model file names no subsystems; reactions are grouped by the subsystem or pathway that their identifiers have in BiGG, VMH, KEGG or MetaCyc, so a group may be only a fragment of its pathway.

1. 3-oxoacyl-[acyl-carrier-protein] reductase (n-C4:0), EC 1.1.1.100
   Acetoacetyl-ACP + H+ + Nicotinamide adenine dinucleotide phosphate - reduced ⇌ (3R)-3-Hydroxyacyl-[acyl-carrier protein] + Nicotinamide adenine dinucleotide phosphate  (cytosol)
   Genes: WP_078811446.1 or WP_078812573.1 or WP_078813184.1 or WP_078814822.1

2. 3-hydroxyacyl-[acyl-carrier-protein] dehydratase (n-C4:0), EC 4.2.1.58
   (3R)-3-Hydroxyacyl-[acyl-carrier protein] → But-2-enoyl-[acyl-carrier protein] + H2O  (cytosol)
   Genes: WP_078812494.1

3. Enoyl-[acyl-carrier-protein] reductase (NADH) (n-C4:0), EC 2.3.1.-
   But-2-enoyl-[acyl-carrier protein] + H+ + Nicotinamide adenine dinucleotide - reduced → Butyryl-ACP (n-C4:0ACP) + Nicotinamide adenine dinucleotide  (cytosol)

4. 3-oxoacyl-[acyl-carrier-protein] synthase (n-C6:0), EC 2.3.1.86
   Butyryl-ACP (n-C4:0ACP) + H+ + Malonyl-[acyl-carrier protein] → 3-Oxohexanoyl-[acyl-carrier protein] + Acyl carrier protein + CO2  (cytosol)
   Genes: WP_078815944.1 or WP_078816030.1 or WP_078816094.1

5. 3-oxoacyl-[acyl-carrier-protein] reductase (n-C6:0), EC 2.3.1.86
   3-Oxohexanoyl-[acyl-carrier protein] + H+ + Nicotinamide adenine dinucleotide phosphate - reduced ⇌ (R)-3-Hydroxyhexanoyl-[acyl-carrier protein] + Nicotinamide adenine dinucleotide phosphate  (cytosol)
   Genes: WP_078811446.1 or WP_078812573.1 or WP_078813184.1 or WP_078814822.1

6. 3-hydroxyacyl-[acyl-carrier-protein] dehydratase (n-C6:0), EC 4.2.1.59
   (R)-3-Hydroxyhexanoyl-[acyl-carrier protein] → H2O + Trans-Hex-2-enoyl-[acyl-carrier protein]  (cytosol)
   Genes: WP_078812494.1

7. Enoyl-[acyl-carrier-protein] reductase (NADH) (n-C6:0), EC 2.3.1.-
   H+ + Nicotinamide adenine dinucleotide - reduced + Trans-Hex-2-enoyl-[acyl-carrier protein] → Hexanoyl-ACP (n-C6:0ACP) + Nicotinamide adenine dinucleotide  (cytosol)

8. 3-oxoacyl-[acyl-carrier-protein] synthase (n-C8:0), EC 2.3.1.86
   H+ + Hexanoyl-ACP (n-C6:0ACP) + Malonyl-[acyl-carrier protein] → 3-Oxooctanoyl-[acyl-carrier protein] + Acyl carrier protein + CO2  (cytosol)
   Genes: WP_078815944.1 or WP_078816030.1 or WP_078816094.1

9. 3-oxoacyl-[acyl-carrier-protein] reductase (n-C8:0), EC 2.3.1.86
   3-Oxooctanoyl-[acyl-carrier protein] + H+ + Nicotinamide adenine dinucleotide phosphate - reduced ⇌ (R)-3-Hydroxyoctanoyl-[acyl-carrier protein] + Nicotinamide adenine dinucleotide phosphate  (cytosol)
   Genes: WP_078811446.1 or WP_078812573.1 or WP_078813184.1 or WP_078814822.1

10. 3-hydroxyacyl-[acyl-carrier-protein] dehydratase (n-C8:0), EC 4.2.1.59
   (R)-3-Hydroxyoctanoyl-[acyl-carrier protein] → H2O + Trans-Oct-2-enoyl-[acyl-carrier protein]  (cytosol)
   Genes: WP_078812494.1

11. Enoyl-[acyl-carrier-protein] reductase (NADH) (n-C8:0), EC 2.3.1.-
   H+ + Nicotinamide adenine dinucleotide - reduced + Trans-Oct-2-enoyl-[acyl-carrier protein] → Nicotinamide adenine dinucleotide + Octanoyl-ACP (n-C8:0ACP)  (cytosol)

12. 3-oxoacyl-[acyl-carrier-protein] synthase (n-C10:0), EC 2.3.1.86
   H+ + Malonyl-[acyl-carrier protein] + Octanoyl-ACP (n-C8:0ACP) → 3-Oxodecanoyl-[acyl-carrier protein] + Acyl carrier protein + CO2  (cytosol)
   Genes: WP_078815944.1 or WP_078816030.1 or WP_078816094.1

13. 3-oxoacyl-[acyl-carrier-protein] reductase (n-C10:0), EC 2.3.1.86
   3-Oxodecanoyl-[acyl-carrier protein] + H+ + Nicotinamide adenine dinucleotide phosphate - reduced ⇌ (R)-3-Hydroxydecanoyl-[acyl-carrier protein] + Nicotinamide adenine dinucleotide phosphate  (cytosol)
   Genes: WP_078811446.1 or WP_078812573.1 or WP_078813184.1 or WP_078814822.1

14. 3-hydroxyacyl-[acyl-carrier-protein] dehydratase (n-C10:0), EC 4.2.1.59
   (R)-3-Hydroxydecanoyl-[acyl-carrier protein] → H2O + Trans-Dec-2-enoyl-[acyl-carrier protein]  (cytosol)
   Genes: WP_078812494.1

15. Trans-2-decenoyl-ACP isomerase
   Trans-Dec-2-enoyl-[acyl-carrier protein] ⇌ Cis-dec-3-enoyl-[acyl-carrier protein] (n-C10:1)  (cytosol)
   Genes: WP_078812494.1

16. 3-oxoacyl-[acyl-carrier-protein] synthase (n-C12:1), EC 2.3.1.41
   Cis-dec-3-enoyl-[acyl-carrier protein] (n-C10:1) + H+ + Malonyl-[acyl-carrier protein] → 3-oxo-cis-dodec-5-enoyl-[acyl-carrier protein] + Acyl carrier protein + CO2  (cytosol)
   Genes: WP_078815944.1 or WP_078816030.1 or WP_078816094.1

17. 3-oxoacyl-[acyl-carrier-protein] reductase (n-C12:1), EC 1.1.1.100
   3-oxo-cis-dodec-5-enoyl-[acyl-carrier protein] + H+ + Nicotinamide adenine dinucleotide phosphate - reduced → (R)-3-hydroxy-cis-dodec-5-enoyl-[acyl-carrier protein] + Nicotinamide adenine dinucleotide phosphate  (cytosol)
   Genes: WP_078811446.1 or WP_078812573.1 or WP_078813184.1 or WP_078814822.1

18. 3-hydroxyacyl-[acyl-carrier-protein] dehydratase (n-C12:1), EC 4.2.1.61
   (R)-3-hydroxy-cis-dodec-5-enoyl-[acyl-carrier protein] → H2O + Trans-3-cis-5-dodecenoyl-[acyl-carrier protein]  (cytosol)
   Genes: WP_078812494.1

19. Enoyl-[acyl-carrier-protein] reductase (NADH) (n-C12:1), EC 1.3.1.9
   H+ + Nicotinamide adenine dinucleotide - reduced + Trans-3-cis-5-dodecenoyl-[acyl-carrier protein] → Cis-dodec-5-enoyl-[acyl-carrier protein] (n-C12:1) + Nicotinamide adenine dinucleotide  (cytosol)

20. 3-oxoacyl-[acyl-carrier-protein] synthase (n-C14:1), EC 2.3.1.41
   Cis-dodec-5-enoyl-[acyl-carrier protein] (n-C12:1) + H+ + Malonyl-[acyl-carrier protein] → 3-oxo-cis-myristol-7-eoyl-[acyl-carrier protein] + Acyl carrier protein + CO2  (cytosol)
   Genes: WP_078815944.1 or WP_078816030.1 or WP_078816094.1

21. 3-oxoacyl-[acyl-carrier-protein] reductase (n-C14:1), EC 1.1.1.100
   3-oxo-cis-myristol-7-eoyl-[acyl-carrier protein] + H+ + Nicotinamide adenine dinucleotide phosphate - reduced → (R)-3-hydroxy-cis-myristol-7-eoyl-[acyl-carrier protein] + Nicotinamide adenine dinucleotide phosphate  (cytosol)
   Genes: WP_078811446.1 or WP_078812573.1 or WP_078813184.1 or WP_078814822.1

22. 3-hydroxyacyl-[acyl-carrier-protein] dehydratase (n-C14:1), EC 4.2.1.61
   (R)-3-hydroxy-cis-myristol-7-eoyl-[acyl-carrier protein] → H2O + Trans-3-cis-7-myristoleoyl-[acyl-carrier protein]  (cytosol)
   Genes: WP_078812494.1

23. Enoyl-[acyl-carrier-protein] reductase (NADH) (n-C14:1), EC 1.3.1.9
   H+ + Nicotinamide adenine dinucleotide - reduced + Trans-3-cis-7-myristoleoyl-[acyl-carrier protein] → Nicotinamide adenine dinucleotide + Cis-tetradec-7-enoyl-[acyl-carrier protein] (n-C14:1)  (cytosol)

24. 3-oxoacyl-[acyl-carrier-protein] synthase (n-C16:1), EC 2.3.1.41
   H+ + Malonyl-[acyl-carrier protein] + Cis-tetradec-7-enoyl-[acyl-carrier protein] (n-C14:1) → 3-oxo-cis-palm-9-eoyl-[acyl-carrier protein] + Acyl carrier protein + CO2  (cytosol)
   Genes: WP_078815944.1 or WP_078816030.1 or WP_078816094.1

25. 3-oxoacyl-[acyl-carrier-protein] reductase (n-C16:1), EC 1.1.1.100
   3-oxo-cis-palm-9-eoyl-[acyl-carrier protein] + H+ + Nicotinamide adenine dinucleotide phosphate - reduced → (R)-3-hydroxy-cis-palm-9-eoyl-[acyl-carrier protein] + Nicotinamide adenine dinucleotide phosphate  (cytosol)
   Genes: WP_078811446.1 or WP_078812573.1 or WP_078813184.1 or WP_078814822.1

26. 3-hydroxyacyl-[acyl-carrier-protein] dehydratase (n-C16:1), EC 4.2.1.61
   (R)-3-hydroxy-cis-palm-9-eoyl-[acyl-carrier protein] → H2O + Trans-3-cis-9-palmitoleoyl-[acyl-carrier protein]  (cytosol)
   Genes: WP_078812494.1

27. Enoyl-[acyl-carrier-protein] reductase (NADH) (n-C16:1), EC 1.3.1.9
   H+ + Nicotinamide adenine dinucleotide - reduced + Trans-3-cis-9-palmitoleoyl-[acyl-carrier protein] → Cis-hexadec-9-enoyl-[acyl-carrier protein] (n-C16:1) + Nicotinamide adenine dinucleotide  (cytosol)

28. 3-oxoacyl-[acyl-carrier-protein] synthase (n-C18:1), EC 2.3.1.179
   H+ + Cis-hexadec-9-enoyl-[acyl-carrier protein] (n-C16:1) + Malonyl-[acyl-carrier protein] → 3-oxo-cis-vacc-11-enoyl-[acyl-carrier protein] + Acyl carrier protein + CO2  (cytosol)
   Genes: WP_078815944.1 or WP_078816030.1 or WP_078816094.1

29. 3-oxoacyl-[acyl-carrier-protein] reductase (n-C18:1), EC 1.1.1.100
   3-oxo-cis-vacc-11-enoyl-[acyl-carrier protein] + H+ + Nicotinamide adenine dinucleotide phosphate - reduced → (R)-3-hydroxy-cis-vacc-11-enoyl-[acyl-carrier protein] + Nicotinamide adenine dinucleotide phosphate  (cytosol)
   Genes: WP_078811446.1 or WP_078812573.1 or WP_078813184.1 or WP_078814822.1

30. 3-hydroxyacyl-[acyl-carrier-protein] dehydratase (n-C18:1), EC 4.2.1.61
   (R)-3-hydroxy-cis-vacc-11-enoyl-[acyl-carrier protein] → H2O + Trans-3-cis-11-vacceoyl-[acyl-carrier protein]  (cytosol)
   Genes: WP_078812494.1

31. Enoyl-[acyl-carrier-protein] reductase (NADH) (n-C18:1), EC 1.3.1.9
   H+ + Nicotinamide adenine dinucleotide - reduced + Trans-3-cis-11-vacceoyl-[acyl-carrier protein] → Nicotinamide adenine dinucleotide + Cis-octadec-11-enoyl-[acyl-carrier protein] (n-C18:1)  (cytosol)

32. Acyl-[acyl-carrier-protein] synthetase (n-C14:0), EC 6.2.1.20
   Acyl carrier protein + ATP + Tetradecanoate (n-C14:0) → AMP + Myristoyl-ACP (n-C14:0ACP) + Diphosphate  (cytosol)
   Genes: WP_078812599.1 or WP_078812889.1

33. 3-oxoacyl-[acyl-carrier-protein] synthase (n-C16:0), EC 2.3.1.86
   H+ + Malonyl-[acyl-carrier protein] + Myristoyl-ACP (n-C14:0ACP) → 3-Oxohexadecanoyl-[acyl-carrier protein] + Acyl carrier protein + CO2  (cytosol)
   Genes: WP_078815944.1 or WP_078816030.1 or WP_078816094.1

34. 3-oxoacyl-[acyl-carrier-protein] reductase (n-C16:0), EC 2.3.1.86
   3-Oxohexadecanoyl-[acyl-carrier protein] + H+ + Nicotinamide adenine dinucleotide phosphate - reduced ⇌ R-3-hydroxypalmitoyl-[acyl-carrier protein] + Nicotinamide adenine dinucleotide phosphate  (cytosol)
   Genes: WP_078811446.1 or WP_078812573.1 or WP_078813184.1 or WP_078814822.1

35. 3-hydroxyacyl-[acyl-carrier-protein] dehydratase (n-C16:0), EC 4.2.1.59
   R-3-hydroxypalmitoyl-[acyl-carrier protein] → H2O + Trans-Hexadec-2-enoyl-[acyl-carrier protein]  (cytosol)
   Genes: WP_078812494.1

36. Enoyl-[acyl-carrier-protein] reductase (NADH) (n-C16:0), EC 1.3.1.9
   H+ + Nicotinamide adenine dinucleotide - reduced + Trans-Hexadec-2-enoyl-[acyl-carrier protein] → Nicotinamide adenine dinucleotide + Palmitoyl-ACP (n-C16:0ACP)  (cytosol)

37. 3-oxoacyl-[acyl-carrier-protein] synthase (n-C18:0), EC 2.3.1.41
   H+ + Malonyl-[acyl-carrier protein] + Palmitoyl-ACP (n-C16:0ACP) → 3-Oxooctadecanoyl-[acyl-carrier protein] + Acyl carrier protein + CO2  (cytosol)
   Genes: WP_078815944.1 or WP_078816030.1 or WP_078816094.1

38. 3-oxoacyl-[acyl-carrier-protein] reductase (n-C18:0), EC 1.1.1.100
   3-Oxooctadecanoyl-[acyl-carrier protein] + H+ + Nicotinamide adenine dinucleotide phosphate - reduced ⇌ (R)-3-Hydroxyoctadecanoyl-[acyl-carrier protein] + Nicotinamide adenine dinucleotide phosphate  (cytosol)
   Genes: WP_078811446.1 or WP_078812573.1 or WP_078813184.1 or WP_078814822.1

39. 3-hydroxyacyl-[acyl-carrier-protein] dehydratase (n-C18:0), EC 4.2.1.61
   (R)-3-Hydroxyoctadecanoyl-[acyl-carrier protein] → H2O + Trans-octadec-2-enoyl-[acyl-carrier protein]  (cytosol)
   Genes: WP_078812494.1

40. Enoyl-[acyl-carrier-protein] reductase (NADPH) (n-C18:0), EC 1.3.1.10
   H+ + Nicotinamide adenine dinucleotide phosphate - reduced + Trans-octadec-2-enoyl-[acyl-carrier protein] → Nicotinamide adenine dinucleotide phosphate + Octadecanoyl-ACP (n-C18:0ACP)  (cytosol)

41. Acyl-[acyl-carrier-protein] synthetase  (n-C14:1), EC 6.2.1.20
   Acyl carrier protein + ATP + Tetradecenoate (n-C14:1) → AMP + Diphosphate + Cis-tetradec-7-enoyl-[acyl-carrier protein] (n-C14:1)  (cytosol)
   Genes: WP_078812599.1 or WP_078812889.1

42. Fatty-acyl-ACP hydrolase, EC 3.1.2.14
   H2O + Cis-tetradec-7-enoyl-[acyl-carrier protein] (n-C14:1) → Acyl carrier protein + H+ + Tetradecenoate (n-C14:1)  (cytosol)
   Genes: WP_078815822.1

43. Acyl-[acyl-carrier-protein] synthetase  (n-C16:0), EC 6.2.1.20
   Acyl carrier protein + ATP + Hexadecanoate (n-C16:0) → AMP + Palmitoyl-ACP (n-C16:0ACP) + Diphosphate  (cytosol)
   Genes: WP_078812599.1 or WP_078812889.1

44. Fatty-acyl-ACP hydrolase, EC 3.1.2.14
   H2O + Palmitoyl-ACP (n-C16:0ACP) → Acyl carrier protein + H+ + Hexadecanoate (n-C16:0)  (cytosol)
   Genes: WP_078815822.1

45. Acyl-[acyl-carrier-protein] synthetase  (n-C16:1)
   Acyl carrier protein + ATP + Hexadecenoate (n-C16:1) → AMP + Cis-hexadec-9-enoyl-[acyl-carrier protein] (n-C16:1) + Diphosphate  (cytosol)
   Genes: WP_078812599.1 or WP_078812889.1

46. Fatty-acyl-ACP hydrolase, EC 3.1.2.14
   H2O + Cis-hexadec-9-enoyl-[acyl-carrier protein] (n-C16:1) → Acyl carrier protein + H+ + Hexadecenoate (n-C16:1)  (cytosol)
   Genes: WP_078815822.1

47. Acyl-[acyl-carrier-protein] synthetase  (n-C18:1)
   Acyl carrier protein + ATP + Octadecenoate (n-C18:1) → AMP + Cis-octadec-11-enoyl-[acyl-carrier protein] (n-C18:1) + Diphosphate  (cytosol)
   Genes: WP_078812599.1 or WP_078812889.1

48. Acyl-[acyl-carrier-protein] synthetase  (n-C18:0), EC 6.2.1.20
   Acyl carrier protein + ATP + Octadecanoate (n-C18:0) → AMP + Octadecanoyl-ACP (n-C18:0ACP) + Diphosphate  (cytosol)
   Genes: WP_078812599.1 or WP_078812889.1

49. Acyl-[acyl-carrier-protein] synthetase  (n-C12:0), EC 6.2.1.
   Acyl carrier protein + ATP + Dodecanoate (n-C12:0) → AMP + Dodecanoyl-ACP (n-C12:0ACP) + Diphosphate  (cytosol)
   Genes: WP_078812599.1 or WP_078812889.1

50. 3-oxoacyl-[acyl-carrier-protein] synthase (n-C14:0), EC 2.3.1.86
   Dodecanoyl-ACP (n-C12:0ACP) + H+ + Malonyl-[acyl-carrier protein] → 3-Oxotetradecanoyl-[acyl-carrier protein] + Acyl carrier protein + CO2  (cytosol)
   Genes: WP_078815944.1 or WP_078816030.1 or WP_078816094.1

51. 3-oxoacyl-[acyl-carrier-protein] reductase (n-C14:0), EC 2.3.1.86
   3-Oxotetradecanoyl-[acyl-carrier protein] + H+ + Nicotinamide adenine dinucleotide phosphate - reduced ⇌ (R)-3-Hydroxytetradecanoyl-[acyl-carrier protein] + Nicotinamide adenine dinucleotide phosphate  (cytosol)
   Genes: WP_078811446.1 or WP_078812573.1 or WP_078813184.1 or WP_078814822.1

52. 3-hydroxyacyl-[acyl-carrier-protein] dehydratase (n-C14:0), EC 4.2.1.59
   (R)-3-Hydroxytetradecanoyl-[acyl-carrier protein] → H2O + Trans-Tetradec-2-enoyl-[acyl-carrier protein]  (cytosol)
   Genes: WP_078812494.1

53. Enoyl-[acyl-carrier-protein] reductase (NADH) (n-C14:0), EC 2.3.1.-
   H+ + Nicotinamide adenine dinucleotide - reduced + Trans-Tetradec-2-enoyl-[acyl-carrier protein] → Myristoyl-ACP (n-C14:0ACP) + Nicotinamide adenine dinucleotide  (cytosol)

54. Fatty-acyl-ACP hydrolase, EC 3.1.2.14
   H2O + Myristoyl-ACP (n-C14:0ACP) → Acyl carrier protein + H+ + Tetradecanoate (n-C14:0)  (cytosol)
   Genes: WP_078815822.1

55. Acyl-[acyl-carrier-protein] synthetase  (n-C10:0), EC 6.2.1.20
   Acyl carrier protein + ATP + Decanoate (n-C10:0) → AMP + Decanoyl-ACP (n-C10:0ACP) + Diphosphate  (cytosol)
   Genes: WP_078812599.1 or WP_078812889.1

56. 3-oxoacyl-[acyl-carrier-protein] synthase (n-C12:0), EC 2.3.1.86
   Decanoyl-ACP (n-C10:0ACP) + H+ + Malonyl-[acyl-carrier protein] → 3-Oxododecanoyl-[acyl-carrier protein] + Acyl carrier protein + CO2  (cytosol)
   Genes: WP_078815944.1 or WP_078816030.1 or WP_078816094.1

57. 3-oxoacyl-[acyl-carrier-protein] reductase (n-C12:0), EC 2.3.1.86
   3-Oxododecanoyl-[acyl-carrier protein] + H+ + Nicotinamide adenine dinucleotide phosphate - reduced ⇌ (R)-3-Hydroxydodecanoyl-[acyl-carrier protein] + Nicotinamide adenine dinucleotide phosphate  (cytosol)
   Genes: WP_078811446.1 or WP_078812573.1 or WP_078813184.1 or WP_078814822.1

58. 3-hydroxyacyl-[acyl-carrier-protein] dehydratase (n-C12:0), EC 4.2.1.59
   (R)-3-Hydroxydodecanoyl-[acyl-carrier protein] → H2O + Trans-Dodec-2-enoyl-[acyl-carrier protein]  (cytosol)
   Genes: WP_078812494.1

59. Enoyl-[acyl-carrier-protein] reductase (NADH) (n-C12:0), EC 2.3.1.-
   H+ + Nicotinamide adenine dinucleotide - reduced + Trans-Dodec-2-enoyl-[acyl-carrier protein] → Dodecanoyl-ACP (n-C12:0ACP) + Nicotinamide adenine dinucleotide  (cytosol)

60. Fatty-acyl-ACP hydrolase, EC 3.1.2.21
   Dodecanoyl-ACP (n-C12:0ACP) + H2O → Acyl carrier protein + Dodecanoate (n-C12:0) + H+  (cytosol)
   Genes: WP_078815822.1

61. Acyl-[acyl-carrier-protein] synthetase  (n-C8:0), EC 6.2.1.
   Acyl carrier protein + ATP + Octanoate (n-C8:0) → AMP + Octanoyl-ACP (n-C8:0ACP) + Diphosphate  (cytosol)
   Genes: WP_078812599.1 or WP_078812889.1

62. Fatty-acyl-ACP hydrolase, EC 3.1.2.21
   H2O + Octanoyl-ACP (n-C8:0ACP) → Acyl carrier protein + H+ + Octanoate (n-C8:0)  (cytosol)
   Genes: WP_078815822.1

63. Fatty-acyl-ACP hydrolase, EC 3.1.2.21
   Decanoyl-ACP (n-C10:0ACP) + H2O → Acyl carrier protein + Decanoate (n-C10:0) + H+  (cytosol)
   Genes: WP_078815822.1

64. D-alanine-D-alanine ligase (reversible), EC 6.3.2.4
   2 D-Alanine + ATP ⇌ ADP + D-Alanyl-D-alanine + H+ + Phosphate  (cytosol)
   Genes: WP_078811293.1

65. UDP-N-acetylmuramoyl-L-alanyl-D-glutamyl-meso-2,6-diaminopimeloyl-D-alanyl-D-alanine synthetase, EC 6.3.2.10
   D-Alanyl-D-alanine + ATP + UDP-N-acetylmuramoyl-L-alanyl-D-gamma-glutamyl-meso-2,6-diaminopimelate → ADP + H+ + Phosphate + UDP-N-acetylmuramoyl-L-alanyl-D-glutamyl-meso-2,6-diaminopimeloyl-D-alanyl-D-alanine  (cytosol)
   Genes: WP_078813071.1

66. Phospho-N-acetylmuramoyl-pentapeptide-transferase (meso-2,6-diaminopimelate), EC 2.7.8.13
   Undecaprenyl phosphate + UDP-N-acetylmuramoyl-L-alanyl-D-glutamyl-meso-2,6-diaminopimeloyl-D-alanyl-D-alanine → Undecaprenyl-diphospho-N-acetylmuramoyl-L-alanyl-D-glutamyl-meso-2,6-diaminopimeloyl-D-alanyl-D-alanine + UMP  (cytosol)
   Genes: WP_078813072.1

67. UDP-N-acetylglucosamine-N-acetylmuramyl-(pentapeptide)pyrophosphoryl-undecaprenol N-acetylglucosamine transferase, EC 2.4.1.227
   UDP-N-acetyl-D-glucosamine + Undecaprenyl-diphospho-N-acetylmuramoyl-L-alanyl-D-glutamyl-meso-2,6-diaminopimeloyl-D-alanyl-D-alanine → H+ + Undecaprenyl-diphospho-N-acetylmuramoyl-(N-acetylglucosamine)-L-ala-D-glu-meso-2,6-diaminopimeloyl-D-ala-D-ala + UDP  (cytosol)
   Genes: WP_078812957.1 or WP_078813076.1

68. Fatty-acid-CoA thioesterase (octadecanoate), EC 3.1.2.2
   H2O + Stearoyl-CoA (n-C18:0CoA) → Coenzyme A + H+ + Octadecanoate (n-C18:0)  (cytosol)

69. Fatty-acid-CoA ligase (dodecanoate transport via vectoral Co-A coupling)
   ATP [cytosol] + Coenzyme A [cytosol] + Dodecanoate (n-C12:0) [periplasm] + H+ [periplasm] → AMP [cytosol] + Dodecanoyl-CoA (n-C12:0CoA) [cytosol] + H+ [cytosol] + Diphosphate [cytosol]

70. Fatty-acid-CoA ligase (tetradecenoate transport via vectoral Co-A coupling)
   ATP [cytosol] + Coenzyme A [cytosol] + H+ [periplasm] + Tetradecenoate (n-C14:1) [periplasm] → AMP [cytosol] + H+ [cytosol] + Diphosphate [cytosol] + Tetradecenoyl-CoA (n-C14:1CoA) [cytosol]

71. Fatty-acid-CoA thioesterase (tetradecenoate)
   H2O + Tetradecenoyl-CoA (n-C14:1CoA) → Coenzyme A + H+ + Tetradecenoate (n-C14:1)  (cytosol)

72. Fatty-acid-CoA ligase (hexadecenoate transport via vectoral Co-A coupling)
   ATP [cytosol] + Coenzyme A [cytosol] + H+ [periplasm] + Hexadecenoate (n-C16:1) [periplasm] → AMP [cytosol] + H+ [cytosol] + Hexadecenoyl-CoA (n-C16:1CoA) [cytosol] + Diphosphate [cytosol]

73. Fatty-acid-CoA thioesterase (hexadecenoate)
   H2O + Hexadecenoyl-CoA (n-C16:1CoA) → Coenzyme A + H+ + Hexadecenoate (n-C16:1)  (cytosol)

74. Glucosamine-1-phosphate N-acetyltransferase, EC 2.3.1.157
   Acetyl-CoA + D-Glucosamine 1-phosphate → N-Acetyl-D-glucosamine 1-phosphate + Coenzyme A + H+  (cytosol)
   Genes: WP_078815269.1

75. UDP-N-acetylglucosamine diphosphorylase, EC 2.7.7.23
   N-Acetyl-D-glucosamine 1-phosphate + H+ + UTP → Diphosphate + UDP-N-acetyl-D-glucosamine  (cytosol)
   Genes: WP_078815269.1

76. UDP-N-acetylglucosamine 1-carboxyvinyltransferase, EC 2.5.1.7
   Phosphoenolpyruvate + UDP-N-acetyl-D-glucosamine → Phosphate + UDP-N-acetyl-3-O-(1-carboxyvinyl)-D-glucosamine  (cytosol)
   Genes: WP_078811537.1

77. UDP-N-acetylenolpyruvoylglucosamine reductase, EC 1.3.1.98
   H+ + Nicotinamide adenine dinucleotide phosphate - reduced + UDP-N-acetyl-3-O-(1-carboxyvinyl)-D-glucosamine → Nicotinamide adenine dinucleotide phosphate + UDP-N-acetylmuramate  (cytosol)

78. UDP-N-acetylmuramoyl-L-alanine synthetase, EC 6.3.2.8
   L-Alanine + ATP + UDP-N-acetylmuramate → ADP + H+ + Phosphate + UDP-N-acetylmuramoyl-L-alanine  (cytosol)
   Genes: WP_078811503.1

79. UDP-N-acetylmuramoyl-L-alanyl-D-glutamate synthetase, EC 6.3.2.9
   ATP + D-Glutamate + UDP-N-acetylmuramoyl-L-alanine → ADP + H+ + Phosphate + UDP-N-acetylmuramoyl-L-alanyl-D-glutamate  (cytosol)
   Genes: WP_078813073.1

80. UDP-N-acetylmuramoyl-L-alanyl-D-glutamyl-meso-2,6-diaminopimelate synthetase, EC 6.3.2.13
   Meso-2,6-Diaminoheptanedioate + ATP + UDP-N-acetylmuramoyl-L-alanyl-D-glutamate → ADP + H+ + Phosphate + UDP-N-acetylmuramoyl-L-alanyl-D-gamma-glutamyl-meso-2,6-diaminopimelate  (cytosol)
   Genes: WP_078813070.1

81. Alpha-D-glucose cytidylyltransferase, EC 2.7.7.33
   CTP + D-Glucose 1-phosphate + H+ ⇌ Diphosphate + CDP-glucose  (cytosol)

82. CDP glucose 4 6 dehydratase, EC 4.2.1.45
   CDP-glucose → H2O + CDP-4-dehydro-6-deoxy-D-glucose  (cytosol)

83. CDP 4 dehydro 6 deoxyglucose reductase
   H+ + Nicotinamide adenine dinucleotide - reduced + CDP-4-dehydro-6-deoxy-D-glucose → H2O + Nicotinamide adenine dinucleotide + CDP-4-dehydro-3-6-dideoxy-D-glucose  (cytosol)

84. CDP abequose synthase
   H+ + Nicotinamide adenine dinucleotide - reduced + CDP-4-dehydro-3-6-dideoxy-D-glucose → Nicotinamide adenine dinucleotide + CDP-abequose  (cytosol)

85. Abequosyl transferase
   CDP-abequose + Undecaprenyl diphosphate galactose-rhamnose-mannose → CDP + H+ + Undecaprenyl diphosphate galactose-rhamnose-mannose-abequose  (cytosol)

86. O-antigen Acetyl-Transferase
   Acetyl-CoA + Undecaprenyl diphosphate galactose-rhamnose-mannose-abequose → Coenzyme A + Undecaprenyl diphosphate galactose-rhamnose-mannose-abequose-acetyl  (cytosol)

87. Glucose-1-phosphate thymidylyltransferase, EC 2.7.7.24
   DTTP + D-Glucose 1-phosphate + H+ → DTDPglucose + Diphosphate  (cytosol)
   Genes: WP_078815515.1

88. DTDPglucose 4,6-dehydratase, EC 4.2.1.46
   DTDPglucose → DTDP-4-dehydro-6-deoxy-D-glucose + H2O  (cytosol)
   Genes: WP_078815514.1

89. DTDP-4-dehydrorhamnose 3,5-epimerase, EC 5.1.3.13
   DTDP-4-dehydro-6-deoxy-D-glucose → DTDP-4-dehydro-6-deoxy-L-mannose  (cytosol)

90. DTDP-4-dehydrorhamnose reductase, EC 1.1.1.133
   DTDP-4-dehydro-6-deoxy-L-mannose + H+ + Nicotinamide adenine dinucleotide phosphate - reduced → DTDP-L-rhamnose + Nicotinamide adenine dinucleotide phosphate  (cytosol)
   Genes: WP_078814030.1

91. Rhamnosyl transferase
   DTDP-L-rhamnose + Undecaprenyl diphosphate galactose → DTDP + H+ + Undecaprenyl diphosphate galactose-rhamnose  (cytosol)

92. Mannosyl transferase
   GDP-D-mannose + Undecaprenyl diphosphate galactose-rhamnose → GDP + H+ + Undecaprenyl diphosphate galactose-rhamnose-mannose  (cytosol)

93. UTP-glucose-1-phosphate uridylyltransferase (irreversible), EC 2.7.7.9
   D-Glucose 1-phosphate + H+ + UTP → Diphosphate + UDPglucose  (cytosol)
   Genes: WP_078815153.1

94. UDPglucose 6-dehydrogenase, EC 1.1.1.22
   H2O + 2 Nicotinamide adenine dinucleotide + UDPglucose → 3 H+ + 2 Nicotinamide adenine dinucleotide - reduced + UDP-D-glucuronate  (cytosol)
   Genes: WP_078812558.1 or WP_078815029.1 or WP_078815444.1

95. Glutamine-fructose-6-phosphate transaminase, EC 2.6.1.16
   D-Fructose 6-phosphate + L-Glutamine → D-Glucosamine 6-phosphate + L-Glutamate  (cytosol)
   Genes: WP_078812453.1

96. Phosphoglucosamine mutase, EC 5.4.2.10
   D-Glucosamine 1-phosphate ⇌ D-Glucosamine 6-phosphate  (cytosol)
   Genes: WP_078814501.1

97. Glutamate racemase, EC 5.1.1.3
   D-Glutamate ⇌ L-Glutamate  (cytosol)
   Genes: WP_078816151.1

98. Murein polymerizing transglycosylase
   2 Undecaprenyl-diphospho-N-acetylmuramoyl-(N-acetylglucosamine)-L-ala-D-glu-meso-2,6-diaminopimeloyl-D-ala-D-ala → 2 H+ + Two linked disacharide pentapeptide murein units (uncrosslinked, middle of chain) + 2 Undecaprenyl diphosphate  (extracellular space)
   Genes: WP_078814420.1

99. Murein crosslinking transpeptidase 1A:(A2pm->D-ala) (periplasm)
   Two linked disacharide pentapeptide murein units (uncrosslinked, middle of chain) → D-Alanine + Two disacharide linked murein units, pentapeptide crosslinked tetrapeptide (A2pm->D-ala) (middle of chain)  (extracellular space)
   Genes: WP_078814420.1

100. Murein crosslinking transpeptidase 1B:(A2pm->A2pm) (periplasm)
   Two linked disacharide pentapeptide murein units (uncrosslinked, middle of chain) → D-Alanyl-D-alanine + Two disacharide linked murein units, pentapeptide corsslinked tripeptide (A2pm->A2pm) (middle of chain)  (extracellular space)
   Genes: WP_078814420.1

101. Murein polymerizing transglycosylase 2 (three linked units)
   Two linked disacharide pentapeptide murein units (uncrosslinked, middle of chain) + Undecaprenyl-diphospho-N-acetylmuramoyl-(N-acetylglucosamine)-L-ala-D-glu-meso-2,6-diaminopimeloyl-D-ala-D-ala → H+ + Three linked disacharide pentapeptide murein units (uncrosslinked, middle of chain) + Undecaprenyl diphosphate  (extracellular space)
   Genes: WP_078814420.1

102. Murein crosslinking transpeptidase 1A:(A2pm->D-ala) (periplasm)
   Three linked disacharide pentapeptide murein units (uncrosslinked, middle of chain) → 2 D-Alanine + Three disacharide linked murein units (pentapeptide crosslinked tetrapeptide (A2pm->D-ala) tetrapeptide corsslinked tetrapeptide (A2pm->D-ala)) (middle of chain)  (extracellular space)
   Genes: WP_078814420.1

103. Undecaprenyl-diphosphatase
   H2O + Undecaprenyl diphosphate → H+ + Phosphate + Undecaprenyl phosphate  (cytosol)
   Genes: WP_078812155.1

104. Undecaprenol-phosphate galactosephosphotransferase
   2 H+ + Undecaprenyl phosphate + UDPgalactose → UMP + Undecaprenyl diphosphate galactose  (cytosol)

105. Undecaprenyl phosphate 4-amino-4-deoxy L-arabinose synthase
   Undecaprenyl phosphate + Uridine 5''-diphospho-{beta}-4-deoxy-4-amino-L-arabinose → Undecaprenyl phosphate-4-amino-4-deoxy-L-arabinose + UDP  (cytosol)
   Genes: WP_078816141.1

106. GDP-mannose phyrophosphatase, EC 3.6.1.21
   GDP-D-mannose + H2O → GMP + 2 H+ + D-Mannose 1-phosphate  (cytosol)

107. Mannose-1-phosphate guanylyltransferase (GDP), EC 2.7.7.22
   GDP + H+ + D-Mannose 1-phosphate → GDP-D-mannose + Phosphate  (cytosol)
   Genes: WP_078812487.1 or WP_078813261.1 or WP_078814093.1